Organism: Rattus norvegicus

Ligands in cell-cell communication lists:
Lrrtm4 (Leucine-rich repeat transmembrane neuronal protein 4): listed by ConnectomeDB2025; inferred from the human pair; PMID 23911103
Shh (Sonic hedgehog protein): listed by ConnectomeDB2025; inferred from the human pair; PMID 21339334
Wnt3a: listed by ConnectomeDB2025; inferred from the human pair; PMID 27157618

Receptor: Gpc5